Organism: Acinetobacter amyesii. Proteins placed by automatic annotation (unreviewed entries).

Sub-pathway: L-tryptophan from chorismate
Step 1 of 5: anthranilate synthase (EC 4.1.3.27). Genes: trpE (B1202_09995, A0A1T1GWL1)
  chorismate + L-glutamine = anthranilate + pyruvate + L-glutamate + H(+) [RHEA:21732]
Step 2 of 5: anthranilate phosphoribosyltransferase (EC 2.4.2.18). Genes: trpD (B1202_09045, A0A1T1GYD2)
  N-(5-phospho-beta-D-ribosyl)anthranilate + diphosphate = 5-phospho-alpha-D-ribose 1-diphosphate + anthranilate [RHEA:11768]
Step 3 of 5: phosphoribosylanthranilate isomerase (EC 5.3.1.24). Genes: trpF (B1202_14015, A0A1T1GRJ0)
  N-(5-phospho-beta-D-ribosyl)anthranilate = 1-(2-carboxyphenylamino)-1-deoxy-D-ribulose 5-phosphate [RHEA:21540]
Step 4 of 5: indole-3-glycerol-phosphate synthase (EC 4.1.1.48). Genes: trpC (B1202_09050, A0A1T1GYH8)
  1-(2-carboxyphenylamino)-1-deoxy-D-ribulose 5-phosphate + H(+) = (1S,2R)-1-C-(indol-3-yl)glycerol 3-phosphate + CO2 + H2O [RHEA:23476]
Step 5 of 5: tryptophan synthase (EC 4.2.1.20). Genes: trpB (B1202_14010, A0A1T1GRI8), trpA (B1202_13975, A0A1T1GRM7), trpB (B1202_00070, A0A1T1H5H2)
  (1S,2R)-1-C-(indol-3-yl)glycerol 3-phosphate + L-serine = D-glyceraldehyde 3-phosphate + L-tryptophan + H2O [RHEA:10532]

Pathway: L-tryptophan biosynthesis (amino-acid biosynthesis) in Acinetobacter amyesii.
